Transport, extracellular in Murdochiella vaginalis DSM 102237
Subsystem of AGORA2 Murdochiella vaginalis DSM 102237, a genome-scale metabolic model of Murdochiella vaginalis DSM 102237, version 2.01. It holds 112 reactions and 57 genes.
Reactions are grouped by the subsystem they have in other AGORA2 strains.

- 1,2-Diacyl-sn-glycerol (dioctadecanoyl, n-C18:0) [extracellular] => 1,2-Diacyl-sn-glycerol (dioctadecanoyl, n-C18:0) [cytoplasm]. 1,2 diacylglycerol transport (extracellular to cytoplasm, n-C18:0), no gene assigned.
- 4-hydroxybenzoate [extracellular] + H+ [extracellular] <=> 4-hydroxybenzoate [cytoplasm] + H+ [cytoplasm]. 4-Hydroxybenzoate transport via proton symport, no gene assigned.
- Acetaldehyde [extracellular] <=> Acetaldehyde [cytoplasm]. Acetaldehyde Reversible Transport, no gene assigned.
- N-acetyl-D-glucosamine [extracellular] + Phosphoenolpyruvate [cytoplasm] => N-acetyl-D-glucosamine 6-phosphate(2-) [cytoplasm] + Pyruvate [cytoplasm]. N-Acetyl-D-glucosamine transport via PEP:Pyr PTS (EC 2.7.1.69), encoded by BN8034_RS04660.
- Acetate [extracellular] <=> Acetate [cytoplasm]. acetate transporter, no gene assigned.
- S-Adenosyl-L-homocysteine [cytoplasm] => S-Adenosyl-L-homocysteine [extracellular]. Transport of S-adenosyl-L-homocysteine, secretion, no gene assigned.
- L-alanyl-L-aspartate [extracellular] + ATP [cytoplasm] + H2O [cytoplasm] => ADP [cytoplasm] + L-alanyl-L-aspartate [cytoplasm] + H+ [cytoplasm] + phosphate [cytoplasm]. L-alanyl-L-aspartate transport via ABC system, encoded by BN8034_RS01325.
- L-alanyl-L-glutamine [extracellular] + ATP [cytoplasm] + H2O [cytoplasm] => ADP [cytoplasm] + L-alanyl-L-glutamine [cytoplasm] + H+ [cytoplasm] + phosphate [cytoplasm]. L-alanyl-L-glutamine transport via ABC system, encoded by BN8034_RS01325.
- L-alanyl-L-glutamate [extracellular] + ATP [cytoplasm] + H2O [cytoplasm] => ADP [cytoplasm] + L-alanyl-L-glutamate [cytoplasm] + H+ [cytoplasm] + phosphate [cytoplasm]. L-alanyl-L-glutamate transport via ABC system, encoded by BN8034_RS01325.
- L-alanylglycine [extracellular] + ATP [cytoplasm] + H2O [cytoplasm] => ADP [cytoplasm] + L-alanylglycine [cytoplasm] + H+ [cytoplasm] + phosphate [cytoplasm]. L-alanylglycine transport via ABC system, encoded by BN8034_RS01325.
- L-alanyl-L-histidine [extracellular] + ATP [cytoplasm] + H2O [cytoplasm] => ADP [cytoplasm] + L-alanyl-L-histidine [cytoplasm] + H+ [cytoplasm] + phosphate [cytoplasm]. L-alanyl-L-histidine transport via ABC system, encoded by BN8034_RS01325.
- L-alanyl-L-leucine [extracellular] + ATP [cytoplasm] + H2O [cytoplasm] => ADP [cytoplasm] + L-alanyl-L-leucine [cytoplasm] + H+ [cytoplasm] + phosphate [cytoplasm]. L-alanyl-L-leucine transport via ABC system, encoded by BN8034_RS01325.
- L-alanyl-L-threonine [extracellular] + ATP [cytoplasm] + H2O [cytoplasm] => ADP [cytoplasm] + L-alanyl-L-threonine [cytoplasm] + H+ [cytoplasm] + phosphate [cytoplasm]. L-alanyl-L-threonine transport via ABC system, encoded by BN8034_RS01325.
- L-alanine [extracellular] + H+ [extracellular] => L-alanine [cytoplasm] + H+ [cytoplasm]. L-alanine transport in via proton symport, encoded by BN8034_RS04425.
- L-alanine [extracellular] + Sodium [extracellular] <=> L-alanine [cytoplasm] + Sodium [cytoplasm]. Alanine-Sodium symporter, encoded by BN8034_RS04425.
- S-Adenosyl-L-methionine [extracellular] + H+ [extracellular] => S-Adenosyl-L-methionine [cytoplasm] + H+ [cytoplasm]. S-adenosyl-L-methionine transport in via proton symport, no gene assigned.
- Arbutin [extracellular] + Phosphoenolpyruvate [cytoplasm] => Arbutin 6-phosphate [cytoplasm] + Pyruvate [cytoplasm]. arbutin transport via PEP:Pyr PTS, encoded by BN8034_RS04660.
- L-arginine [extracellular] + H+ [extracellular] => L-arginine [cytoplasm] + H+ [cytoplasm]. L arginine transport in via proton symport, no gene assigned.
- L-arginine [extracellular] + Ornithine [cytoplasm] <=> L-arginine [cytoplasm] + Ornithine [extracellular]. Y+Lat2 Utilized Transport, encoded by BN8034_RS05195.
- L-aspartate [extracellular] + H+ [extracellular] <=> L-aspartate [cytoplasm] + H+ [cytoplasm]. L-aspartate reversible transport via proton symport, encoded by BN8034_RS01170 or BN8034_RS00240.
- ATP [cytoplasm] + Biotin [extracellular] + H2O [cytoplasm] => ADP [cytoplasm] + Biotin [cytoplasm] + H+ [cytoplasm] + phosphate [cytoplasm]. Biotin transport via ABC system, encoded by BN8034_RS03040.
- Benzamide [extracellular] + H+ [extracellular] <=> Benzamide [cytoplasm] + H+ [cytoplasm]. Benzamide transport via proton symport, no gene assigned.
- benzoate [cytoplasm] => benzoate [extracellular]. beta-glucuronidase reaction product export Benzoate, no gene assigned.
- calcium(2+) [extracellular] + H+ [cytoplasm] => calcium(2+) [cytoplasm] + H+ [extracellular]. Calcium transport via proton antiport, irreversible, no gene assigned.
- ATP [cytoplasm] + Cadmium [cytoplasm] + H2O [cytoplasm] => ADP [cytoplasm] + Cadmium [extracellular] + H+ [cytoplasm] + phosphate [cytoplasm]. cadmium transport out via ABC system (EC 3.6.3.3, 3.6.3.46), encoded by BN8034_RS02905 or BN8034_RS02830 or BN8034_RS06585 or BN8034_RS04335.
- ATP [cytoplasm] + L-cysteinylglycine [extracellular] + H2O [cytoplasm] => ADP [cytoplasm] + L-cysteinylglycine [cytoplasm] + H+ [cytoplasm] + phosphate [cytoplasm]. L-cysteinylglycine transport via ABC system, encoded by BN8034_RS01325.
- chorismate [extracellular] + H+ [extracellular] <=> chorismate [cytoplasm] + H+ [cytoplasm]. chorismate transport in/out via proton symport, no gene assigned.
- Citrate [extracellular] + H+ [extracellular] => Citrate [cytoplasm] + H+ [cytoplasm]. citrate transport in via proton symport, encoded by BN8034_RS07550.
- 2 Chloride [extracellular] + H+ [cytoplasm] <=> 2 Chloride [cytoplasm] + H+ [extracellular]. Chloride/proton antiport, encoded by BN8034_RS04320.
- CO2 [extracellular] <=> CO2 [cytoplasm]. CO2 Transporter via Diffusion, no gene assigned.
- Co2+ [cytoplasm] <=> Co2+ [extracellular]. cobalt transport in/out via permease (no H+), no gene assigned.
- chromate [cytoplasm] + H+ [extracellular] <=> chromate [extracellular] + H+ [cytoplasm]. chromate transport out via proton antiport, encoded by BN8034_RS06970.
- D-alanine [extracellular] + H+ [extracellular] <=> D-alanine [cytoplasm] + H+ [cytoplasm]. D-Alanine Transport via Proton Symport, encoded by BN8034_RS04425.
- meso-2,6-Diaminoheptanedioate [extracellular] + ATP [cytoplasm] + H2O [cytoplasm] => meso-2,6-Diaminoheptanedioate [cytoplasm] + ADP [cytoplasm] + H+ [cytoplasm] + phosphate [cytoplasm]. M-diaminopimelic acid ABC transport, no gene assigned.
- H+ [extracellular] + D-lactate [extracellular] <=> H+ [cytoplasm] + D-lactate [cytoplasm]. D-Lactate Transport via Proton Symport, no gene assigned.
- Ethanol [extracellular] + H+ [extracellular] <=> Ethanol [cytoplasm] + H+ [cytoplasm]. ethanol reversible transport via proton symport, no gene assigned.
- Fe2+ [extracellular] => Fe2+ [cytoplasm]. Transport of Iron (Fe2+), encoded by BN8034_RS06305.
- ATP [cytoplasm] + Fe3+ [extracellular] + H2O [cytoplasm] => ADP [cytoplasm] + Fe3+ [cytoplasm] + H+ [cytoplasm] + phosphate [cytoplasm]. iron (III) transport via ABC system (EC 3.6.3.30), no gene assigned.
- Folate [extracellular] + H+ [extracellular] <=> Folate [cytoplasm] + H+ [cytoplasm]. Folate Transport via Proton Symport, no gene assigned.
- Formate [extracellular] + H+ [extracellular] <=> Formate [cytoplasm] + H+ [cytoplasm]. formate transport in via proton symport, encoded by BN8034_RS04010.
- D-Fructose [extracellular] + Phosphoenolpyruvate [cytoplasm] => D-Fructose 1-phosphate [cytoplasm] + Pyruvate [cytoplasm]. D-fructose transport via PEP:Pyr PTS, encoded by BN8034_RS04660.
- Fumarate [extracellular] + H+ [extracellular] <=> Fumarate [cytoplasm] + H+ [cytoplasm]. fumarate reversible transport via symport, encoded by BN8034_RS07185 or BN8034_RS07570 or BN8034_RS03690.
- galactitol [extracellular] + Phosphoenolpyruvate [cytoplasm] => Galactitol 1-phosphate [cytoplasm] + Pyruvate [cytoplasm]. Galactitol transport via PEP:Pyr PTS, encoded by BN8034_RS04660.
- ATP [cytoplasm] + D-Galactose [extracellular] + H2O [cytoplasm] => ADP [cytoplasm] + D-Galactose [cytoplasm] + H+ [cytoplasm] + phosphate [cytoplasm]. D-galactose transport via ABC system (EC 3.6.3.17), encoded by BN8034_RS06285 or BN8034_RS06290 or BN8034_RS06280.
- D-Glucosamine [extracellular] + Phosphoenolpyruvate [cytoplasm] => D-Glucosamine 6-phosphate [cytoplasm] + Pyruvate [cytoplasm]. D-glucosamine transport via PEP:Pyr PTS, encoded by BN8034_RS04660.
- ATP [cytoplasm] + D-glucose [extracellular] + H2O [cytoplasm] => ADP [cytoplasm] + D-glucose [cytoplasm] + H+ [cytoplasm] + phosphate [cytoplasm]. D-glucose transport via ABC system (EC 3.6.3.17), no gene assigned.
- D-glucose [extracellular] + Phosphoenolpyruvate [cytoplasm] => D-Glucose 6-phosphate [cytoplasm] + Pyruvate [cytoplasm]. D-glucose transport via PEP:Pyr PTS, encoded by BN8034_RS04660 or BN8034_RS04655.
- L-glutamate [extracellular] + H+ [extracellular] <=> L-glutamate [cytoplasm] + H+ [cytoplasm]. L-glutamate transport via proton symport, reversible, encoded by BN8034_RS01170 or BN8034_RS00240.
- ATP [cytoplasm] + Glycyl-L-asparagine [extracellular] + H2O [cytoplasm] => ADP [cytoplasm] + Glycyl-L-asparagine [cytoplasm] + H+ [cytoplasm] + phosphate [cytoplasm]. Glycyl-L-asparagine transport via ABC system, encoded by BN8034_RS01325.
- ATP [cytoplasm] + Glycyl-L-aspartate [extracellular] + H2O [cytoplasm] => ADP [cytoplasm] + Glycyl-L-aspartate [cytoplasm] + H+ [cytoplasm] + phosphate [cytoplasm]. Glycyl-L-aspartate transport via ABC system, encoded by BN8034_RS01325.
- ATP [cytoplasm] + Gly-Cys [extracellular] + H2O [cytoplasm] => ADP [cytoplasm] + Gly-Cys [cytoplasm] + H+ [cytoplasm] + phosphate [cytoplasm]. Gly-Cys ABC transporter, encoded by BN8034_RS01325 or BN8034_RS01340 or BN8034_RS01345.
- ATP [cytoplasm] + Glycyl-L-glutamine [extracellular] + H2O [cytoplasm] => ADP [cytoplasm] + Glycyl-L-glutamine [cytoplasm] + H+ [cytoplasm] + phosphate [cytoplasm]. Glycyl-L-glutamine transport via ABC system, encoded by BN8034_RS01325.
- ATP [cytoplasm] + Glycyl-L-glutamate [extracellular] + H2O [cytoplasm] => ADP [cytoplasm] + Glycyl-L-glutamate [cytoplasm] + H+ [cytoplasm] + phosphate [cytoplasm]. Glycyl-L-glutamate transport via ABC system, encoded by BN8034_RS01325.
- Glycylleucine [extracellular] + H+ [extracellular] => Glycylleucine [cytoplasm] + H+ [cytoplasm]. Transport of Glycylleucine by the Apical Pept1 Amino Acid Transporters, encoded by BN8034_RS01325.
- ATP [cytoplasm] + Glycyl-L-methionine [extracellular] + H2O [cytoplasm] => ADP [cytoplasm] + Glycyl-L-methionine [cytoplasm] + H+ [cytoplasm] + phosphate [cytoplasm]. Glycyl-L-methionine transport via ABC system, encoded by BN8034_RS01325.
- ATP [cytoplasm] + Glycylphenylalanine [extracellular] + H2O [cytoplasm] => ADP [cytoplasm] + Glycylphenylalanine [cytoplasm] + H+ [cytoplasm] + phosphate [cytoplasm]. Glycyl-L-phenylalanine transport via ABC system, encoded by BN8034_RS01325.
- ATP [cytoplasm] + Glycylproline [extracellular] + H2O [cytoplasm] => ADP [cytoplasm] + Glycylproline [cytoplasm] + H+ [cytoplasm] + phosphate [cytoplasm]. Glycyl-L-proline transport via ABC system, encoded by BN8034_RS01325.
- ATP [cytoplasm] + Glycyl-L-tyrosine [extracellular] + H2O [cytoplasm] => ADP [cytoplasm] + Glycyl-L-tyrosine [cytoplasm] + H+ [cytoplasm] + phosphate [cytoplasm]. Glycyl-L-tyrosine transport via ABC system, encoded by BN8034_RS01325.
- Glycine [extracellular] + Sodium [extracellular] <=> Glycine [cytoplasm] + Sodium [cytoplasm]. glycine reversible transport via sodium symport, encoded by BN8034_RS03725.
- Guanosine [extracellular] + H+ [extracellular] => Guanosine [cytoplasm] + H+ [cytoplasm]. guanosine transport in via proton symport, no gene assigned.
- H2O [extracellular] <=> H2O [cytoplasm]. H2O Transport via Diffusion, no gene assigned.
- ATP [cytoplasm] + H2O [cytoplasm] + Protoheme [extracellular] => ADP [cytoplasm] + H+ [cytoplasm] + Protoheme [cytoplasm] + phosphate [cytoplasm]. Heme transport via ABC system (EC 3.6.3.41), no gene assigned.
- ATP [cytoplasm] + H2O [cytoplasm] + Hg2+ [cytoplasm] => ADP [cytoplasm] + H+ [cytoplasm] + Hg2+ [extracellular] + phosphate [cytoplasm]. Mercury (Hg+2) ABC transporter, encoded by BN8034_RS04335 or BN8034_RS06585 or BN8034_RS02830 or BN8034_RS02905.
- H+ [extracellular] + L-histidine [extracellular] <=> H+ [cytoplasm] + L-histidine [cytoplasm]. L-histidine reversible transport via proton symport, no gene assigned.
- ATP [cytoplasm] + H2O [cytoplasm] + L-isoleucine [extracellular] => ADP [cytoplasm] + H+ [cytoplasm] + L-isoleucine [cytoplasm] + phosphate [cytoplasm]. L-isoleucine transport via ABC system, encoded by BN8034_RS03030 or BN8034_RS03035 or BN8034_RS03015 or BN8034_RS03025 or BN8034_RS03020.
- H+ [extracellular] + Indole [extracellular] <=> H+ [cytoplasm] + Indole [cytoplasm]. Indole transport via proton symport, reversible, no gene assigned.
- potassium [extracellular] <=> potassium [cytoplasm]. potassium transport via uniport reversible (facilitated diffusion), no gene assigned.
- H+ [extracellular] + potassium [extracellular] => H+ [cytoplasm] + potassium [cytoplasm]. potassium irreversible transport  via proton symport, encoded by BN8034_RS04625 or BN8034_RS04630.
- ATP [cytoplasm] + H2O [cytoplasm] + L-leucine [extracellular] => ADP [cytoplasm] + H+ [cytoplasm] + L-leucine [cytoplasm] + phosphate [cytoplasm]. L-leucine transport via ABC system, encoded by BN8034_RS03030 or BN8034_RS03035 or BN8034_RS03015 or BN8034_RS03025 or BN8034_RS03020.
- H+ [extracellular] + L-lysine [cytoplasm] <=> H+ [cytoplasm] + L-lysine [extracellular]. L-lysine transport out via proton antiport reversible, no gene assigned.
- Maltose [extracellular] + Phosphoenolpyruvate [cytoplasm] => Maltose 6-phosphate [cytoplasm] + Pyruvate [cytoplasm]. maltose transport via PEP:Pyr PTS, encoded by BN8034_RS04660.
- ATP [cytoplasm] + H2O [cytoplasm] + D-Mannose [extracellular] => ADP [cytoplasm] + H+ [cytoplasm] + D-Mannose [cytoplasm] + phosphate [cytoplasm]. mannose transport via ABC transporter, no gene assigned.
- D-Mannose [extracellular] + Phosphoenolpyruvate [cytoplasm] => D-Mannose 6-phosphate [cytoplasm] + Pyruvate [cytoplasm]. D-mannose transport via PEP:Pyr PTS, encoded by BN8034_RS04660.
- ATP [cytoplasm] + H2O [cytoplasm] + L-methionyl-L-alanine [extracellular] => ADP [cytoplasm] + H+ [cytoplasm] + L-methionyl-L-alanine [cytoplasm] + phosphate [cytoplasm]. L-methionyl-L-alanine transport via ABC system, encoded by BN8034_RS01325.
- ATP [cytoplasm] + H2O [cytoplasm] + D-Methionine [extracellular] => ADP [cytoplasm] + H+ [cytoplasm] + D-Methionine [cytoplasm] + phosphate [cytoplasm]. D-methionine transport via ABC system, encoded by BN8034_RS04245 and BN8034_RS04250.
- ATP [cytoplasm] + H2O [cytoplasm] + L-Methionine Sulfoxide [extracellular] => ADP [cytoplasm] + H+ [cytoplasm] + L-Methionine Sulfoxide [cytoplasm] + phosphate [cytoplasm]. L-methionine S-oxide transport via ABC system, encoded by BN8034_RS04245 and BN8034_RS04250.
- ATP [cytoplasm] + H2O [cytoplasm] + L-methionine-R-sulfoxide [extracellular] => ADP [cytoplasm] + H+ [cytoplasm] + L-methionine-R-sulfoxide [cytoplasm] + phosphate [cytoplasm]. L-methionine R-oxide transport via ABC system, encoded by BN8034_RS04245 and BN8034_RS04250.
- ATP [cytoplasm] + H2O [cytoplasm] + L-methionine [extracellular] => ADP [cytoplasm] + H+ [cytoplasm] + L-methionine [cytoplasm] + phosphate [cytoplasm]. L-methionine transport via ABC system, encoded by (BN8034_RS04245 and BN8034_RS04250) or BN8034_RS04240.
- ATP [cytoplasm] + H2O [cytoplasm] + magnesium [extracellular] => ADP [cytoplasm] + H+ [cytoplasm] + magnesium [cytoplasm] + phosphate [cytoplasm]. magnesium transport via ABC system (EC 3.6.3.2), no gene assigned.
- D-Mannitol [extracellular] + Phosphoenolpyruvate [cytoplasm] => D-Mannitol 1-phosphate [cytoplasm] + Pyruvate [cytoplasm]. mannitol transport via PEP:Pyr PTS, encoded by BN8034_RS04660.
- H+ [extracellular] + Mn2+ [extracellular] => H+ [cytoplasm] + Mn2+ [cytoplasm]. manganese transport in via proton symport, no gene assigned.
- Nicotinate [extracellular] => Nicotinate [cytoplasm]. Uptake of Nicotinic Acid, no gene assigned.
- H+ [extracellular] + Sodium [cytoplasm] <=> H+ [cytoplasm] + Sodium [extracellular]. Sodium Proton Antiporter (H:Na Is 1:1), encoded by BN8034_RS00610 or BN8034_RS02595.
- Ammonium [extracellular] <=> Ammonium [cytoplasm]. Transport of Ammonium ion (EC 3.2.1.18), no gene assigned.
- O2 [extracellular] => O2 [cytoplasm]. O2 transport in via diffusion, no gene assigned.
- ATP [cytoplasm] + H2O [cytoplasm] + Lead [cytoplasm] => ADP [cytoplasm] + H+ [cytoplasm] + Lead [extracellular] + phosphate [cytoplasm]. Lead (Pb+2) ABC transporter, encoded by BN8034_RS06585 or BN8034_RS04335 or BN8034_RS02905 or BN8034_RS02830.
- H+ [extracellular] + L-phenylalanine [extracellular] <=> H+ [cytoplasm] + L-phenylalanine [cytoplasm]. L-phenylalanine reversible transport via proton symport, no gene assigned.
- ATP [cytoplasm] + H2O [cytoplasm] + phosphate [extracellular] => ADP [cytoplasm] + H+ [cytoplasm] + 2 phosphate [cytoplasm]. phosphate transport via ABC system (EC 3.6.3.27), encoded by BN8034_RS02960 or BN8034_RS02060 or BN8034_RS01720 or BN8034_RS02765 or BN8034_RS03495 or BN8034_RS02955 or BN8034_RS02950 or BN8034_RS02945.
- 3 Sodium [extracellular] + phosphate [extracellular] => 3 Sodium [cytoplasm] + phosphate [cytoplasm]. PIt7ir, encoded by BN8034_RS03110.
- H+ [extracellular] + (R)-Pantothenate [extracellular] <=> H+ [cytoplasm] + (R)-Pantothenate [cytoplasm]. Pantothenate reversible transport via proton symport, no gene assigned.
- H+ [extracellular] + L-proline [extracellular] <=> H+ [cytoplasm] + L-proline [cytoplasm]. L-Proline Reversible Transport via Proton Symport, no gene assigned.
- ATP [cytoplasm] + H2O [cytoplasm] + Putrescine [extracellular] => ADP [cytoplasm] + H+ [cytoplasm] + phosphate [cytoplasm] + Putrescine [cytoplasm]. Putrescine-ABC transport (EC 3.6.3.31), encoded by BN8034_RS06785 or BN8034_RS06795 or BN8034_RS06780 or BN8034_RS06790.
- H+ [extracellular] + Riboflavin [extracellular] <=> H+ [cytoplasm] + Riboflavin [cytoplasm]. riboflavin transport in via proton symport reversible, encoded by BN8034_RS03295.
- Phosphoenolpyruvate [cytoplasm] + Salicin [extracellular] => Pyruvate [cytoplasm] + Salicin 6-phosphate [cytoplasm]. salicin transport via PEP:Pyr PTS, encoded by BN8034_RS04660.
- Phosphoenolpyruvate [cytoplasm] + D-glucitol [extracellular] => Pyruvate [cytoplasm] + D-Sorbitol 6-phosphate [cytoplasm]. D sorbitol transport via PEPPyr PTS, encoded by BN8034_RS04660.
- H+ [extracellular] + L-serine [extracellular] <=> H+ [cytoplasm] + L-serine [cytoplasm]. L-serine reversible transport via proton symport, no gene assigned.
- ATP [cytoplasm] + H2O [cytoplasm] + Siroheme [extracellular] => ADP [cytoplasm] + H+ [cytoplasm] + phosphate [cytoplasm] + Siroheme [cytoplasm]. Siroheme transport via ABC system, no gene assigned.
- H+ [extracellular] + sulfate [extracellular] <=> H+ [cytoplasm] + sulfate [cytoplasm]. sulfate transport in via proton symport, no gene assigned.
- ATP [cytoplasm] + H2O [cytoplasm] + Spermidine [extracellular] => ADP [cytoplasm] + H+ [cytoplasm] + phosphate [cytoplasm] + Spermidine [cytoplasm]. spermidine transport via ABC system (EC 3.6.3.31), encoded by BN8034_RS06795 or BN8034_RS06790 or BN8034_RS06780 or BN8034_RS06785.
- H+ [extracellular] + Succinate [extracellular] <=> H+ [cytoplasm] + Succinate [cytoplasm]. succinate transport via proton symport, no gene assigned.
- Phosphoenolpyruvate [cytoplasm] + Sucrose [extracellular] => Pyruvate [cytoplasm] + Sucrose 6-phosphate [cytoplasm]. sucrose transport via PEP:Pyr PTS (EC 2.7.1.69), encoded by BN8034_RS04660.
- H+ [extracellular] + Thymidine [extracellular] <=> H+ [cytoplasm] + Thymidine [cytoplasm]. Thymidine Transport in via Proton Symport Reversible, no gene assigned.
- H+ [cytoplasm] + Thiamin [extracellular] <=> H+ [extracellular] + Thiamin [cytoplasm]. Thiamine Transport in via Proton Antiport, no gene assigned.
- Phosphoenolpyruvate [cytoplasm] + Trehalose [extracellular] => Pyruvate [cytoplasm] + alpha,alpha-Trehalose 6-phosphate [cytoplasm]. trehalose transport via PEP:Pyr PTS (EC 2.7.1.69), encoded by BN8034_RS04660.
- H+ [extracellular] + L-tryptophan [extracellular] <=> H+ [cytoplasm] + L-tryptophan [cytoplasm]. L-tryptophan reversible transport via proton symport, no gene assigned.
- H+ [extracellular] + L-tyrosine [extracellular] <=> H+ [cytoplasm] + L-tyrosine [cytoplasm]. L-tyrosine reversible transport via proton symport, no gene assigned.
- H+ [extracellular] + uracil [extracellular] <=> H+ [cytoplasm] + uracil [cytoplasm]. uracil transport in via proton symport reversible, encoded by BN8034_RS04410.
- ATP [cytoplasm] + H2O [cytoplasm] + L-valine [extracellular] => ADP [cytoplasm] + H+ [cytoplasm] + phosphate [cytoplasm] + L-valine [cytoplasm]. L-valine transport via ABC system, encoded by BN8034_RS03030 or BN8034_RS03035 or BN8034_RS03015 or BN8034_RS03025 or BN8034_RS03020.
- ATP [cytoplasm] + H2O [cytoplasm] + Zinc [extracellular] => ADP [cytoplasm] + H+ [cytoplasm] + phosphate [cytoplasm] + Zinc [cytoplasm]. zinc transport via ABC system (EC 3.6.3.5), encoded by BN8034_RS04450 or BN8034_RS04460.
- L-glutamate [extracellular] + Sodium [extracellular] => L-glutamate [cytoplasm] + Sodium [cytoplasm]. Major Facilitator (Mfs) Tcdb:2.A.18.6.3, encoded by BN8034_RS00240 or BN8034_RS02990 or BN8034_RS05170 or BN8034_RS01170.
- ATP [cytoplasm] + Cu2+ [extracellular] + H2O [cytoplasm] => ADP [cytoplasm] + Cu2+ [cytoplasm] + H+ [cytoplasm] + phosphate [cytoplasm]. Copper transport via ABC system (EC 3.6.3.4), encoded by BN8034_RS04335 or BN8034_RS06585 or BN8034_RS02830 or BN8034_RS02905.
- ATP [cytoplasm] + Cu2+ [cytoplasm] + H2O [cytoplasm] => ADP [cytoplasm] + Cu2+ [extracellular] + H+ [cytoplasm] + phosphate [cytoplasm]. Copper export via ATPase (EC 3.6.3, 3.6.3.4), encoded by BN8034_RS02905 or BN8034_RS02830 or BN8034_RS06585 or BN8034_RS04335.